Organism: Pedobacter duraquae. Proteins placed by automatic annotation (unreviewed entries).

Member: cysteine desulfurase (EC 2.8.1.7). Genes: iscS (CLV32_0675, A0A4R6IQT7)
  (sulfur carrier)-H + L-cysteine = (sulfur carrier)-SH + L-alanine [RHEA:43892]

Pathway: iron-sulfur cluster biosynthesis (cofactor biosynthesis) in Pedobacter duraquae.
